Pathway: Thiamine metabolism - Paracoccidioides lutzii Pb01
KEGG pathway pbl00730
Organism: Paracoccidioides lutzii Pb01 (Eukaryotes > Fungi > Ascomycetes > Eurotiomycetes)
Genes are placed on KEGG's reference pathway by orthology. The organism may not use every step.
Only part of this genome's gene assignments is listed here.
Class: Metabolism > Metabolism of cofactors and vitamins

Thiamine biosynthesis, pyridoxal-5P => TMP/thiamine/TPP (module M00898, complete in this genome)
1. Glycine + NAD+ => ADP-5-ethyl-4-methylthiazole-2-carboxylate. NAD+ + Glycine + [Protein]-L-cysteine <=> ADP-5-ethyl-4-methylthiazole-2-carboxylate + Nicotinamide + [Protein]-dehydroalanine + 3 H2O (R10685, EC 2.4.2.60). Catalysed by cysteine-dependent adenosine diphosphate thiazole synthase: PAAG_01125.
2. ADP-5-ethyl-4-methylthiazole-2-carboxylate => 2-(2-Carboxy-4-methylthiazol-5-yl)ethyl phosphate. Reaction R10711.
3. New starting compound: Pyridoxal phosphate => 4-Amino-2-methyl-5-(phosphooxymethyl)pyrimidine. Reaction R10686.
4. 4-Amino-2-methyl-5-(phosphooxymethyl)pyrimidine => 4-Amino-5-hydroxymethyl-2-methylpyrimidine diphosphate. ATP + 4-Amino-2-methyl-5-(phosphooxymethyl)pyrimidine <=> ADP + 4-Amino-5-hydroxymethyl-2-methylpyrimidine diphosphate (R04509, EC 2.7.4.7). Catalysed by hydroxymethylpyrimidine/phosphomethylpyrimidine kinase / thiaminase: PAAG_06485.
5. 4-Amino-5-hydroxymethyl-2-methylpyrimidine diphosphate + 2-(2-Carboxy-4-methylthiazol-5-yl)ethyl phosphate => Thiamin monophosphate. 4-Amino-5-hydroxymethyl-2-methylpyrimidine diphosphate + 2-(2-Carboxy-4-methylthiazol-5-yl)ethyl phosphate <=> Thiamin monophosphate + Diphosphate + CO2 (R10712, EC 2.5.1.3). Catalysed by thiamine-phosphate diphosphorylase / hydroxyethylthiazole kinase: PAAG_02219.
6. Thiamin monophosphate => Thiamine. Thiamin monophosphate + H2O <=> Thiamine + Orthophosphate (R02135, EC 3.1.3.1, 3.1.3.2). Catalysed by alkaline phosphatase: PAAG_06780; acid phosphatase: PAAG_08535; low molecular weight phosphotyrosine protein phosphatase: PAAG_03345.
7. Thiamine => Thiamin diphosphate. ATP + Thiamine <=> AMP + Thiamin diphosphate (R00619, EC 2.7.6.2). Catalysed by thiamine pyrophosphokinase: PAAG_00181.

Further reactions
5-(2-Hydroxyethyl)-4-methylthiazole => 4-Methyl-5-(2-phosphooxyethyl)thiazole. ATP + 5-(2-Hydroxyethyl)-4-methylthiazole <=> ADP + 4-Methyl-5-(2-phosphooxyethyl)thiazole (R04448, EC 2.7.1.50). Catalysed by thiamine-phosphate diphosphorylase / hydroxyethylthiazole kinase: PAAG_02219.
4-Amino-5-hydroxymethyl-2-methylpyrimidine => 4-Amino-2-methyl-5-(phosphooxymethyl)pyrimidine. ATP + 4-Amino-5-hydroxymethyl-2-methylpyrimidine <=> ADP + 4-Amino-2-methyl-5-(phosphooxymethyl)pyrimidine (R03471, EC 2.7.1.49). Catalysed by hydroxymethylpyrimidine/phosphomethylpyrimidine kinase / thiaminase: PAAG_06485.
4-Amino-5-hydroxymethyl-2-methylpyrimidine diphosphate + 4-Methyl-5-(2-phosphooxyethyl)thiazole => Thiamin monophosphate. 4-Amino-5-hydroxymethyl-2-methylpyrimidine diphosphate + 4-Methyl-5-(2-phosphooxyethyl)thiazole <=> Diphosphate + Thiamin monophosphate (R03223, EC 2.5.1.3). Catalysed by thiamine-phosphate diphosphorylase / hydroxyethylthiazole kinase: PAAG_02219.
Thiamin diphosphate => Thiamin triphosphate. Thiamin diphosphate + ADP <=> Thiamin triphosphate + AMP (R11319, EC 2.7.4.3). Catalysed by adenylate kinase: PAAG_08019.
Thiamine => 4-Amino-5-hydroxymethyl-2-methylpyrimidine + 5-(2-Hydroxyethyl)-4-methylthiazole. Thiamine + H2O <=> 4-Amino-5-hydroxymethyl-2-methylpyrimidine + 5-(2-Hydroxyethyl)-4-methylthiazole + H+ (R02133, EC 3.5.99.2). Catalysed by hydroxymethylpyrimidine/phosphomethylpyrimidine kinase / thiaminase: PAAG_06485.
4-Amino-5-aminomethyl-2-methylpyrimidine => 4-Amino-5-hydroxymethyl-2-methylpyrimidine. 4-Amino-5-aminomethyl-2-methylpyrimidine + H2O <=> 4-Amino-5-hydroxymethyl-2-methylpyrimidine + Ammonia (R09993, EC 3.5.99.2). Catalysed by hydroxymethylpyrimidine/phosphomethylpyrimidine kinase / thiaminase: PAAG_06485.
[Enzyme]-cysteine + L-Cysteine => [Enzyme]-S-sulfanylcysteine. [Enzyme]-cysteine + L-Cysteine <=> [Enzyme]-S-sulfanylcysteine + L-Alanine (R07460, EC 2.8.1.7). Catalysed by cysteine desulfurase: PAAG_05851.

Modules complete in this genome
Thiamine biosynthesis, pyridoxal-5P => TMP/thiamine/TPP (M00898)
